A KEGG organism pathway
Organism: Drosophila navojoa (Eukaryotes > Animals > Insects > Diptera)
The steps and any description are KEGG's general ones. This genome's genes are matched to them by orthology.

[Genes]
CkIIbeta (108656819): casein kinase II subunit beta isoform X1 [K03115]
108653120: suppressor-of-stellate-like protein [K03115]
108654504: suppressor-of-stellate-like protein [K03115]
CkIIbeta2 (115565679): casein kinase II subunit beta' [K03115]
CkIIalpha (108659795): casein kinase II subunit alpha isoform X1 [K03097; EC 2.7.11.1]
Mat89Ba (108650337): nucleolar protein 6 [K14544]
115562524: ribosomal RNA-processing protein 7 homolog A [K14545]
108652786: WD repeat-containing protein 43 [K14546]
l(3)72Dn (108652204): U3 small nucleolar RNA-associated protein 4 homolog [K14548]
115564355: U3 small nucleolar RNA-associated protein 15 homolog [K14549]
l(2)k09022 (115563037): HEAT repeat-containing protein 1 homolog [K14550]
l(2)05287 (115562237): WD repeat-containing protein 75 [K14552]
wcd (108654085): U3 small nucleolar RNA-associated protein 18 homolog [K14553]
108659572: WD repeat-containing protein 36 [K14554]
108652939: transducin beta-like protein 3 [K14555]
108657496: WD repeat-containing protein 3 [K14556]
108656768: U3 small nucleolar RNA-associated protein 6 homolog [K14557]
108654299: periodic tryptophan protein 2 homolog [K14558]
108649399: U3 small nucleolar ribonucleoprotein protein MPP10 [K14559]
108654517: U3 small nucleolar ribonucleoprotein protein IMP3 [K14560]
115565561: U3 small nucleolar ribonucleoprotein protein IMP4 [K14561]
108657434: rRNA 2'-O-methyltransferase fibrillarin [K14563; EC 2.1.1.-]
Fib (108653959): rRNA 2'-O-methyltransferase fibrillarin isoform X1 [K14563; EC 2.1.1.-]
Nop56 (108659052): nucleolar protein 56 [K14564]
nop5 (108649759): nucleolar protein 58 [K14565]
hoip (108650002): NHP2-like protein 1 homolog [K12845]
Nop60B (108654730): H/ACA ribonucleoprotein complex subunit 4 [K11131; EC 5.4.99.-]
NHP2 (108650578): H/ACA ribonucleoprotein complex subunit 2-like protein [K11129]
Gar1 (108655379): probable H/ACA ribonucleoprotein complex subunit 1 [K11128]
Nop10 (108654609): H/ACA ribonucleoprotein complex subunit 3 [K11130]
Bka (115562974): rRNA-processing protein FCF1 homolog [K14566]
115563884: U3 small nucleolar RNA-associated protein 14 homolog C [K14567]
drosha (108655060): ribonuclease 3 [K03685; EC 3.1.26.3]
108657596: ribosomal RNA small subunit methyltransferase NEP1 [K14568; EC 2.1.1.260]
108651031: ribosome biogenesis protein BMS1 homolog [K14569]
l(1)G0020 (108657423): RNA cytidine acetyltransferase [K14521; EC 2.3.1.-]
Rtc1 (108657108): probable RNA 3'-terminal phosphate cyclase-like protein [K11108]
Pop1 (108656116): ribonucleases P/MRP protein subunit POP1 [K01164; EC 3.1.26.5]
Pop4 (108650910): ribonuclease P protein subunit p29 [K03538; EC 3.1.26.5]
Pop5 (108651065): uncharacterized protein LOC108651065 [K03537; EC 3.1.26.5]
Rpp25 (108654285): ribonuclease P protein subunit p25-like protein [K14525; EC 3.1.26.5]
Rpp20 (108656189): ribonuclease P protein subunit p20 [K14527; EC 3.1.26.5]
Rpp30 (108649291): ribonuclease P protein subunit p30 [K03539; EC 3.1.26.5]
Rexo5 (108651964): uncharacterized exonuclease C637.09 [K14570; EC 3.1.-.-]
108651503: RNA exonuclease 1 homolog [K14570; EC 3.1.-.-]
115565388: uncharacterized protein LOC115565388 [K14570; EC 3.1.-.-]
108658964: probable oligoribonuclease [K13288; EC 3.1.-.-]
pcm (108655614): 5'-3' exoribonuclease 1 [K12618; EC 3.1.13.-]
Non1 (108653969): nucleolar GTP-binding protein 1 [K06943]
Ns2 (108653984): nucleolar GTP-binding protein 2 [K14537]
Ns1 (108658657): guanine nucleotide-binding protein-like 3 homolog [K14538]
smid (108651500): nuclear valosin-containing protein-like isoform X1 [K14571]
108654760: midasin [K14572]
108654323: RNA-binding protein 28 [K14573]
108657078: RNA-binding protein NOB1 isoform X1 [K11883]
108658031: GTP-binding nuclear protein GSP1/Ran-like [K07936]
108653988: GTP-binding nuclear protein Ran-like [K07936]
Ran (115564625): GTP-binding nuclear protein Ran [K07936]
emb (108649733): exportin-1 [K14290]
Nmd3 (108656894): 60S ribosomal export protein NMD3 [K07562]
nxf4 (115562648): nuclear RNA export factor 1 [K14284]
sbr (115565087): nuclear RNA export factor 1-like isoform X1 [K14284]
Nxt1 (108657316): NTF2-related export protein [K14285]
eIF6 (108653758): eukaryotic translation initiation factor 6 [K03264]
Sbds (108650445): ribosome maturation protein SBDS [K14574]
108651147: elongation factor-like GTPase 1 [K14536; EC 3.6.5.-]
Ns3 (108656121): large subunit GTPase 1 homolog [K14539; EC 3.6.1.-]
115562133: ATPase family protein 2 homolog [K14575]
Ak6 (108653465): adenylate kinase isoenzyme 6 homolog [K18532; EC 2.7.4.3]
RIOK1 (108650967): serine/threonine-protein kinase RIO1 [K07178; EC 2.7.11.1]
RIOK2 (115563665): serine/threonine-protein kinase rio2 [K07179; EC 2.7.11.1]
115564417: 5S ribosomal RNA [K01981]
115563876: small nucleolar RNA U3 [K14483]

This pathway is Ribosome biogenesis in eukaryotes - Drosophila navojoa.
KEGG pathway dnv03008
Class: Genetic Information Processing > Translation
